Lipid IV(A) biosynthesis in Haematospirillum jordaniae

Class: Glycolipid biosynthesis. Proteins placed by automatic annotation (unreviewed entries).

Sub-pathway: lipid IV(A) from (3R)-3-hydroxytetradecanoyl-[acyl-carrier-protein] and UDP-N-acetyl-alpha-D-glucosamine
Step 1 of 6: acyl-[acyl-carrier-protein]--UDP-N-acetylglucosamine O-acyltransferase (EC 2.3.1.129). Genes: lpxA (AY555_07810, A0A143DFN2)
  a (3R)-hydroxyacyl-[ACP] + UDP-N-acetyl-alpha-D-glucosamine = a UDP-3-O-[(3R)-3-hydroxyacyl]-N-acetyl-alpha-D-glucosamine + holo-[ACP] [RHEA:67812]
Step 2 of 6: UDP-3-O-acyl-N-acetylglucosamine deacetylase (EC 3.5.1.108). Genes: lpxC (AY555_06070, A0A143DE74)
  a UDP-3-O-[(3R)-3-hydroxyacyl]-N-acetyl-alpha-D-glucosamine + H2O = a UDP-3-O-[(3R)-3-hydroxyacyl]-alpha-D-glucosamine + acetate [RHEA:67816]
Step 6 of 6: tetraacyldisaccharide 4'-kinase (EC 2.7.1.130). Genes: lpxK (AY555_01830, A0A143DDC0)
  a lipid A disaccharide + ATP = a lipid IVA + ADP + H(+) [RHEA:67840]
